MapMan bin: Protein homeostasis > ubiquitin-proteasome system > ubiquitin-fold protein deconjugation > ubiquitin deconjugation > OTU deubiquitinase activities > deubiquitinase (OTU5)
Species: Secale cereale
Database: MapMan bin assignment (PLAZA 5.0)
Identifier: 19.2.3.1.2.4
Parent bin: Protein homeostasis > ubiquitin-proteasome system > ubiquitin-fold protein deconjugation > ubiquitin deconjugation > OTU deubiquitinase activities

Genes assigned to this bin (1):
- GWHGASIY024668
